Organism: Mycobacterium senuense. Proteins placed by automatic annotation (unreviewed entries).

Sub-pathway: 7,8-dihydroneopterin triphosphate from GTP
Step 1 of 1: GTP cyclohydrolase I (EC 3.5.4.16). Genes: folE_1 (MSEN_08350, A0A7I9XGM2), folE_2 (MSEN_27320, A0A7I9XM05)
  GTP + H2O = 7,8-dihydroneopterin 3'-triphosphate + formate + H(+) [RHEA:17473]

Pathway: 7,8-dihydroneopterin triphosphate biosynthesis (cofactor biosynthesis) in Mycobacterium senuense.
